Glyoxylate and dicarboxylate metabolism in Mycobacterium simulans
Subsystem of 627089.4 (emmamglass/ProbioticsAndWomensHealth), a genome-scale metabolic model of Mycobacterium simulans. It holds 15 reactions and 41 genes.
The model file names no subsystems; reactions are grouped by the subsystem or pathway that their identifiers have in BiGG, VMH, KEGG or MetaCyc, so a group may be only a fragment of its pathway.
Identifiers like cbj:H04402_02153 are KEGG genes, often of other species, which seem to stand in for this genome's matching genes.

- Hydroxypyruvate ⇌ Tartronate semialdehyde in the cytosol. Hydroxypyruvate Aldose-Ketose-Isomerase (EC 5.3.1.22), encoded by cbj:H04402_02153 or cld:CLSPO_c21710.
- (R)-3-Hydroxybutanoyl-CoA + NADP ⇌ Acetoacetyl-CoA + NADPH + H+ in the cytosol. (R)-3-Hydroxybutanoyl-CoA:NADP+ oxidoreductase (EC 1.1.1.36), encoded by miv:C4E04_02890.
- (R)-3-Hydroxybutanoyl-CoA ⇌ H2O + Crotonyl-CoA in the cytosol. (3R)-3-Hydroxybutanoyl-CoA hydro-lyase (EC 4.2.1.55), encoded by hoe:IMCC20628_00104 or dwd:DSCW_55620 or mfu:LILAB_22840.
- 10-Formyltetrahydrofolate + H2O ⇌ Formate + H+ + Tetrahydrofolate in the cytosol. Formyltetrahydrofolate Hydrolase (EC 3.5.1.10), encoded by mmi:MMAR_1753.
- Formate + NAD → NADH + CO2 in the cytosol. Nad+ Oxidoreductase (EC 1.17.1.9, 1.2.1.2), encoded by crs:FQB35_02855 or rlu:RLEG12_29635 or art:Arth_3721 or ave:Arcve_0720 or msm:MSMEG_3521 or ttr:Tter_1538 or bstg:WT74_27250 or mgi:Mflv_2249.
- NAD + Glycine + Tetrahydrofolate ⇌ NADH + CO2 + NH3 + 5-10-Methylenetetrahydrofolate in the cytosol. Aminomethyltransferase (EC 1.4.4.2, 1.8.1.4, 2.1.2.10), encoded by mcv:BN43_30970 or pgm:PGRAT_22890 or nbr:O3I_019205 or mmas:MYMAC_006077 or mcz:BN45_50089 or pkc:PKB_2851 or mhad:B586_10115 or rhk:Kim5_CH04241 or des:DSOUD_2790 or mmi:MMAR_0785 or sace:GIY23_15780.
- 2-Phosphoglycolate + H2O → Phosphate + Glycolate in the cytosol. Phosphoglycolate Phosphatase, Glyoxysomal (EC 3.1.3.18), encoded by cgy:CGLY_10085 or mkn:MKAN_03260.
- Glycolate + O2 → H2O2 + Glyoxalate in the cytosol. (S)-2-Hydroxy-Acid Oxidase (EC 1.1.3.15), encoded by mcz:BN45_50614 or mid:MIP_02096.
- D-threo-Isocitric acid ⇌ Succinate + Glyoxalate in the cytosol. ICL (EC 4.1.3.1), encoded by mhad:B586_11300 or mrh:MycrhN_1176.
- 2 H2O2 → 2 H2O + O2 in the cytosol. CAT (EC 1.11.1.21, 1.11.1.6), encoded by nfa:NFA_27070 or mmi:MMAR_5217 or rsa:RSal33209_0845.
- L-erythro-3-Methylmalyl-CoA ⇌ H2O + Mesaconyl-CoA in the cytosol. rxn03440 (EC 4.2.1.148), encoded by cyy:CPC19_06535.
- Oxalate + ATP + CoA → PPi + AMP + H+ + Oxalyl-CoA in the cytosol. Oxalate:CoA ligase (AMP-forming) (EC 6.2.1.8), encoded by shy:SHJG_1066.
- Oxalyl-CoA + H+ → Formyl-CoA + CO2 in the cytosol. Oxalyl-Coa Carboxy-Lyase (Formyl-Coa-Forming) (EC 4.1.1.8), encoded by mkn:MKAN_15830.
- Ethylmalonyl-CoA ⇌ (2R)-ethylmalonyl-CoA in the cytosol. (2S)-ethylmalonyl-CoA epimerase (EC 5.1.99.1), encoded by mcx:BN42_21227 or kse:Ksed_09410.
- H+ + Oxalate → CO2 + Formate in the cytosol. Oxalate Decarboxylase (EC 4.1.1.2), encoded by rpt:Rpal_1526.